Organism: Gordonibacter massiliensis (ex Traore et al. 2017). Proteins placed by automatic annotation (unreviewed entries).

Sub-pathway: L-threonine from L-aspartate
Step 1 of 5: aspartate kinase (EC 2.7.2.4). Genes: H7313_03170 (A0A842JCY7)
  L-aspartate + ATP = 4-phospho-L-aspartate + ADP [RHEA:23776]
Step 2 of 5: aspartate-semialdehyde dehydrogenase (EC 1.2.1.11). Genes: asd (H7313_03175, A0A842J8J9)
  L-aspartate 4-semialdehyde + phosphate + NADP(+) = 4-phospho-L-aspartate + NADPH + H(+) [RHEA:24284]
Step 3 of 5: homoserine dehydrogenase (EC 1.1.1.3). Genes: H7313_01955 (A0A842J8Q4)
  L-homoserine + NAD(+) = L-aspartate 4-semialdehyde + NADH + H(+) [RHEA:15757]
  L-homoserine + NADP(+) = L-aspartate 4-semialdehyde + NADPH + H(+) [RHEA:15761]

Pathway: L-threonine biosynthesis (amino-acid biosynthesis) in Gordonibacter massiliensis (ex Traore et al. 2017).
